A KEGG organism pathway
Organism: Paucibacter sediminis (Prokaryotes > Bacteria > Betaproteobacteria > Roseateles)
Projected from a reference pathway through KEGG orthologs, so not all of it need apply to this organism.
Only part of this genome's gene assignments is listed here.

## Reactions
* Phenylacetic acid => Phenylacetyl-CoA. ATP + Phenylacetic acid + CoA <=> AMP + Diphosphate + Phenylacetyl-CoA (R02539, EC 6.2.1.30). Catalysed by phenylacetate-CoA ligase: paaF (PFX98_16055).
* Phenylacetyl-CoA => 2-(1,2-Epoxy-1,2-dihydrophenyl)acetyl-CoA. Phenylacetyl-CoA + Oxygen + NADPH + H+ <=> 2-(1,2-Epoxy-1,2-dihydrophenyl)acetyl-CoA + H2O + NADP+ (R09838, EC 1.14.13.149). Catalysed by ring-1,2-phenylacetyl-CoA epoxidase subunit PaaA: paaA (PFX98_16060); ring-1,2-phenylacetyl-CoA epoxidase subunit PaaB: paaB (PFX98_16065); ring-1,2-phenylacetyl-CoA epoxidase subunit PaaC: paaC (PFX98_16070); ring-1,2-phenylacetyl-CoA epoxidase subunit PaaD: paaJ (PFX98_16075); ring-1,2-phenylacetyl-CoA epoxidase subunit PaaE: paaK (PFX98_16080).
* 2-Oxepin-2(3H)-ylideneacetyl-CoA => 3-Oxo-5,6-dehydrosuberyl-CoA semialdehyde. 2-Oxepin-2(3H)-ylideneacetyl-CoA + H2O <=> 3-Oxo-5,6-dehydrosuberyl-CoA semialdehyde (R09836, EC 3.3.2.12). Catalysed by oxepin-CoA hydrolase / 3-oxo-5,6-dehydrosuberyl-CoA semialdehyde dehydrogenase: paaZ (PFX98_16095).
* 3-Oxo-5,6-dehydrosuberyl-CoA semialdehyde => 3-Oxo-5,6-dehydrosuberyl-CoA. 3-Oxo-5,6-dehydrosuberyl-CoA semialdehyde + NADP+ + H2O <=> 3-Oxo-5,6-dehydrosuberyl-CoA + NADPH + H+ (R09820, EC 1.2.1.91). Catalysed by oxepin-CoA hydrolase / 3-oxo-5,6-dehydrosuberyl-CoA semialdehyde dehydrogenase: paaZ.
* Phenylacetyl-CoA => Phenylacetic acid. Phenylacetyl-CoA + H2O <=> Phenylacetic acid + CoA (R09840, EC 3.1.2.-). Catalysed by acyl-CoA thioesterase: paaI (PFX98_16050).
* L-Phenylalanine => 2-Phenylacetamide. L-Phenylalanine + Oxygen <=> 2-Phenylacetamide + CO2 (R00698, EC 1.11.1.21). Catalysed by catalase-peroxidase: katG (PFX98_07585).

This pathway is Phenylalanine metabolism - Paucibacter sediminis.
KEGG pathway pais00360
Class: Metabolism > Amino acid metabolism
